RNA biosynthesis > RNA polymerase III-dependent transcription > TFIIIb transcription factor complex > component BRF1
Actinidia chinensis, MapMan bin assignment (PLAZA 5.0)

Identifier: 15.4.3.1
Parent bin: RNA biosynthesis > RNA polymerase III-dependent transcription > TFIIIb transcription factor complex

Genes assigned to this bin (1):
- Actinidia07964
